Glutathione metabolism in Canis lupus familiaris

Class: Sulfur metabolism. Proteins placed by automatic annotation (unreviewed entries).

Member: gamma-glutamyltransferase (EC 2.3.2.2); glutathione gamma-glutamate hydrolase (EC 3.4.19.13). Genes: GGT7 (A0A8I3P300), GGT1 (A0A8I3PM79)
  an N-terminal (5-L-glutamyl)-[peptide] + an alpha-amino acid = 5-L-glutamyl amino acid + an N-terminal L-alpha-aminoacyl-[peptide] [RHEA:23904]
  glutathione + H2O = L-cysteinylglycine + L-glutamate [RHEA:28807]
  an S-substituted glutathione + H2O = an S-substituted L-cysteinylglycine + L-glutamate [RHEA:59468]
Member: gamma-glutamyltransferase (EC 2.3.2.2); glutathione gamma-glutamate hydrolase (EC 3.4.19.13). Genes: GGT7 (A0A8I3P979)
  an N-terminal (5-L-glutamyl)-[peptide] + an alpha-amino acid = 5-L-glutamyl amino acid + an N-terminal L-alpha-aminoacyl-[peptide] [RHEA:23904]
  an S-substituted glutathione + H2O = an S-substituted L-cysteinylglycine + L-glutamate [RHEA:59468]
  glutathione + H2O = L-cysteinylglycine + L-glutamate [RHEA:28807]
Member: glutathione gamma-glutamate hydrolase (EC 3.4.19.13); gamma-glutamyltransferase (EC 2.3.2.2). Genes: GGT7 (A0A8I3S2D3)
  glutathione + H2O = L-cysteinylglycine + L-glutamate [RHEA:28807]
  an N-terminal (5-L-glutamyl)-[peptide] + an alpha-amino acid = 5-L-glutamyl amino acid + an N-terminal L-alpha-aminoacyl-[peptide] [RHEA:23904]
  an S-substituted glutathione + H2O = an S-substituted L-cysteinylglycine + L-glutamate [RHEA:59468]
Member: glutathione gamma-glutamate hydrolase (EC 3.4.19.13); gamma-glutamyltransferase (EC 2.3.2.2). Genes: GGT1 (A0A8I3PHP8)
  glutathione + H2O = L-cysteinylglycine + L-glutamate [RHEA:28807]
  an S-substituted glutathione + H2O = an S-substituted L-cysteinylglycine + L-glutamate [RHEA:59468]
  an N-terminal (5-L-glutamyl)-[peptide] + an alpha-amino acid = 5-L-glutamyl amino acid + an N-terminal L-alpha-aminoacyl-[peptide] [RHEA:23904]
Member: glutathione gamma-glutamate hydrolase (EC 3.4.19.13); gamma-glutamyltransferase (EC 2.3.2.2). Genes: GGT1 (A0A8I3PLS6)
  an S-substituted glutathione + H2O = an S-substituted L-cysteinylglycine + L-glutamate [RHEA:59468]
  an N-terminal (5-L-glutamyl)-[peptide] + an alpha-amino acid = 5-L-glutamyl amino acid + an N-terminal L-alpha-aminoacyl-[peptide] [RHEA:23904]
  glutathione + H2O = L-cysteinylglycine + L-glutamate [RHEA:28807]
Member: glutathione gamma-glutamate hydrolase (EC 3.4.19.13); gamma-glutamyltransferase (EC 2.3.2.2); leukotriene-C4 hydrolase (EC 3.4.19.14). Genes: GGT5 (A0A8I3PUZ5)
  an S-substituted glutathione + H2O = an S-substituted L-cysteinylglycine + L-glutamate [RHEA:59468]
  glutathione + H2O = L-cysteinylglycine + L-glutamate [RHEA:28807]
  an N-terminal (5-L-glutamyl)-[peptide] + an alpha-amino acid = 5-L-glutamyl amino acid + an N-terminal L-alpha-aminoacyl-[peptide] [RHEA:23904]
  leukotriene C4 + H2O = leukotriene D4 + L-glutamate [RHEA:31563]
  S-[(2E,6E,10E)-geranylgeranyl]-L-glutathione + H2O = S-[(2E,6E,10E)-geranylgeranyl]-L-cysteinylglycine + L-glutamate [RHEA:65120]
